# Protein homeostasis > proteolysis > metallopeptidase activities > FtsH endopeptidase activities > FtsH mitochondrial protease complexes > FtsH3/10 matrix-AAA protease heterodimers > component Fts3/10

Organism: Pisum sativum
Source: MapMan bin assignment (PLAZA 5.0)

Genes assigned to this bin (1):
- Psat7g209680

Identifier: 19.4.5.8.1.2.1
Parent bin: Protein homeostasis > proteolysis > metallopeptidase activities > FtsH endopeptidase activities > FtsH mitochondrial protease complexes > FtsH3/10 matrix-AAA protease heterodimers
